Organism: Labilibaculum antarcticum. Proteins placed by automatic annotation (unreviewed entries).

Sub-pathway: cob(II)yrinate a,c-diamide from sirohydrochlorin (anaerobic route)
Step 6 of 10: cobalt-precorrin-5B (C(1))-methyltransferase (EC 2.1.1.195). Genes: cbiD (ALGA_3505, A0A1Y1CP63)
  Co-precorrin-5B + S-adenosyl-L-methionine = Co-precorrin-6A + S-adenosyl-L-homocysteine [RHEA:26285]
Step 10 of 10: cobyrinate a,c-diamide synthase (glutamine-hydrolyzing) (EC 6.3.5.11). Genes: cbiA (ALGA_4017, A0A1Y1CPC2)
  cob(II)yrinate + 2 L-glutamine + 2 ATP + 2 H2O = cob(II)yrinate a,c diamide + 2 L-glutamate + 2 ADP + 2 phosphate + 2 H(+) [RHEA:26289]

Sub-pathway: adenosylcobalamin from cob(II)yrinate a,c-diamide
Step 2 of 7: corrinoid adenosyltransferase (EC 2.5.1.17). Genes: ALGA_0811 (A0A1Y1CFY4)
  2 cob(II)alamin + reduced [electron-transfer flavoprotein] + 2 ATP = 2 adenosylcob(III)alamin + 2 triphosphate + oxidized [electron-transfer flavoprotein] + 3 H(+) [RHEA:28671]
  2 cob(II)yrinate a,c diamide + reduced [electron-transfer flavoprotein] + 2 ATP = 2 adenosylcob(III)yrinate a,c-diamide + 2 triphosphate + oxidized [electron-transfer flavoprotein] + 3 H(+) [RHEA:11528]
Step 5 of 7: adenosylcobinamide-phosphate guanylyltransferase (EC 2.7.7.62); adenosylcobinamide kinase (EC 2.7.1.156). Genes: ALGA_3989 (A0A1Y1CSR5)
  adenosylcob(III)inamide phosphate + GTP + H(+) = adenosylcob(III)inamide-GDP + diphosphate [RHEA:22712]
  adenosylcob(III)inamide + GTP = adenosylcob(III)inamide phosphate + GDP + H(+) [RHEA:15765]
  adenosylcob(III)inamide + ATP = adenosylcob(III)inamide phosphate + ADP + H(+) [RHEA:15769]
Step 7 of 7: adenosylcobinamide-GDP ribazoletransferase (EC 2.7.8.26). Genes: cobS (ALGA_3985, A0A1Y1CPC9)
  alpha-ribazole + adenosylcob(III)inamide-GDP = adenosylcob(III)alamin + GMP + H(+) [RHEA:16049]
  alpha-ribazole 5'-phosphate + adenosylcob(III)inamide-GDP = adenosylcob(III)alamin 5'-phosphate + GMP + H(+) [RHEA:23560]

Not placed at a step:
Other members. Genes: cobQ (ALGA_2434, A0A1Y1CK38), ALGA_3501 (A0A1Y1CMY2), cbiN (ALGA_3507, A0A1Y1CN68), ALGA_3502 (A0A1Y1CNE2), cbiM (ALGA_3506, A0A1Y1CNF5), ALGA_3504 (A0A1Y1CPC4), cobD (ALGA_3990, A0A1Y1CQR4), ALGA_3503 (A0A1Y1CRC6)

Pathway: adenosylcobalamin biosynthesis (cofactor biosynthesis) in Labilibaculum antarcticum.
